# Solute transport > carrier-mediated transport > MFS superfamily > OCT family

Organism: Eucalyptus grandis
Source: MapMan bin assignment (PLAZA 5.0)

Solute transport > carrier-mediated transport > MFS superfamily > OCT family > nicotinate transporter (NiaP) (1):
- LOC104423287 (organic cation/carnitine transporter 7)

Solute transport > carrier-mediated transport > MFS superfamily > OCT family > organic cation transporter (OCT) (12):
Eucgr.L03178, Eucgr.B00846, Eucgr.F00829, LOC104451345, Eucgr.B00845, LOC104448359, LOC104431554, LOC104425868, LOC104450952, LOC104450955, Eucgr.I00079, Eucgr.F01018

Identifier: 24.2.2.3
Parent bin: Solute transport > carrier-mediated transport > MFS superfamily
Child terms with annotated genes: Solute transport > carrier-mediated transport > MFS superfamily > OCT family > nicotinate transporter (NiaP) (1); Solute transport > carrier-mediated transport > MFS superfamily > OCT family > organic cation transporter (OCT) (12)
